Organism: Calamus simplicifolius
Source: MapMan bin assignment (PLAZA 5.0)

Genes assigned to this bin (2):
- CALSI_Maker00005428
- CALSI_Maker00043372

MapMan bin: Cell cycle organisation > mitosis and meiosis > meiotic recombination > meiotic crossover > class I interference-sensitive crossover pathway > SHOC1-PTD heterodimer > component PTD
Identifier: 13.3.5.5.1.4.1
Parent bin: Cell cycle organisation > mitosis and meiosis > meiotic recombination > meiotic crossover > class I interference-sensitive crossover pathway > SHOC1-PTD heterodimer
